A KEGG organism pathway
Organism: Melaminivora suipulveris (Prokaryotes > Bacteria > Betaproteobacteria > Melaminivora)
Projected from a reference pathway through KEGG orthologs, so not all of it need apply to this organism.

Reactions
* 4-Maleylacetoacetate <=> 4-Fumarylacetoacetate (R03181, EC 5.2.1.2). Catalysed by maleylacetoacetate isomerase: maiA (C6568_01985).
* 4-Fumarylacetoacetate => Fumarate + Acetoacetate. Acetoacetate + Fumarate <=> 4-Fumarylacetoacetate + H2O (R01364, EC 3.7.1.2). Catalysed by fumarylacetoacetate (FAA) hydrolase: C6568_06810, C6568_01990.
* 3-Vinylcatechol => 2-Hydroxy-6-oxoocta-2,4,7-trienoate. 3-Vinylcatechol + Oxygen <=> 2-Hydroxy-6-oxoocta-2,4,7-trienoate (R05404, EC 1.13.11.2). Catalysed by catechol 2,3-dioxygenase: C6568_07875.

Name of this pathway: Styrene degradation - Melaminivora suipulveris
KEGG pathway mela00643
Class: Metabolism > Xenobiotics biodegradation and metabolism
